A KEGG organism pathway
Organism: Rhizobium indigoferae (Prokaryotes > Bacteria > Alphaproteobacteria > Rhizobium)
Genes are placed on KEGG's reference pathway by orthology. The organism may not use every step.
Only part of this genome's gene assignments is listed here.

[Reaction sequence 1 (genes listed for only part of it)]
1) L-Glutamate => 4-Aminobutanoate. Reaction R00261.
2) 4-Aminobutanoate <=> Succinate semialdehyde. 4-Aminobutanoate + 2-Oxoglutarate <=> Succinate semialdehyde + L-Glutamate (R01648, EC 2.6.1.19). Catalysed by 4-aminobutyrate aminotransferase: U5G49_004486.
3) Succinate semialdehyde => Succinate. Succinate semialdehyde + NAD+ + H2O <=> Succinate + NADH + H+ (R00713, EC 1.2.1.16). Catalysed by succinate-semialdehyde dehydrogenase / glutarate-semialdehyde dehydrogenase: U5G49_002834, U5G49_004485. Alternatively: Succinate semialdehyde + NADP+ + H2O <=> Succinate + NADPH + H+ (R00714, EC 1.2.1.16, 1.2.1.79). Catalysed by succinate-semialdehyde dehydrogenase / glutarate-semialdehyde dehydrogenase: U5G49_002834, U5G49_004485.

[Further reactions]
- L-Glutamate <=> Ammonia + 2-Oxoglutarate. L-Glutamate + NAD+ + H2O <=> 2-Oxoglutarate + Ammonia + NADH + H+ (R00243, EC 1.4.1.2). Catalysed by glutamate dehydrogenase: U5G49_004361.
- L-Glutamate <=> Ammonia + 2-Oxoglutarate. L-Glutamate + NADP+ + H2O <=> 2-Oxoglutarate + Ammonia + NADPH + H+ (R00248, EC 1.4.1.13). Catalysed by glutamate synthase (NADPH) large chain: gltB (U5G49_003702), gltB (U5G49_007096); glutamate synthase (NADPH) small chain: U5G49_003701.
- L-Glutamine + 2-Oxoglutarate => L-Glutamate. 2 L-Glutamate + NADP+ <=> L-Glutamine + 2-Oxoglutarate + NADPH + H+ (R00114, EC 1.4.1.13). Catalysed by glutamate synthase (NADPH) large chain: gltB; glutamate synthase (NADPH) small chain: U5G49_003701.
- L-Glutamate => L-Glutamine. ATP + L-Glutamate + Ammonia <=> ADP + Orthophosphate + L-Glutamine (R00253, EC 6.3.1.2). Catalysed by glutamine synthetase: U5G49_000392, U5G49_001113, glnA (U5G49_001948), U5G49_002996, U5G49_003215.
- L-Glutamine => Ammonia + L-Glutamate. L-Glutamine + H2O <=> L-Glutamate + Ammonia (R00256, EC 3.5.1.2, 6.3.5.5). Catalysed by glutaminase: U5G49_002176; carbamoyl-phosphate synthase large subunit: carB (U5G49_003084); carbamoyl-phosphate synthase small subunit: carA (U5G49_003075); phosphoribosylformylglycinamidine synthase subunit PurQ / glutaminase: purQ (U5G49_002158).
- L-Glutamine => Carbamoyl phosphate. 2 ATP + L-Glutamine + HCO3- + H2O <=> 2 ADP + Orthophosphate + L-Glutamate + Carbamoyl phosphate (R00575, EC 6.3.5.5). Catalysed by carbamoyl-phosphate synthase large subunit: carB; carbamoyl-phosphate synthase small subunit: carA.
- L-Glutamine => D-Glucosamine 6-phosphate. L-Glutamine + D-Fructose 6-phosphate <=> L-Glutamate + D-Glucosamine 6-phosphate (R00768, EC 2.6.1.16). Catalysed by glutamine---fructose-6-phosphate transaminase (isomerizing): glmS (U5G49_001938), U5G49_004251.
- L-Glutamine => 5-Phosphoribosylamine. 5-Phosphoribosylamine + Diphosphate + L-Glutamate <=> L-Glutamine + 5-Phospho-alpha-D-ribose 1-diphosphate + H2O (R01072, EC 2.4.2.14). Catalysed by amidophosphoribosyltransferase: purF (U5G49_001222).
- (S)-1-Pyrroline-5-carboxylate <=> L-Glutamate. (S)-1-Pyrroline-5-carboxylate + NAD+ + 2 H2O <=> L-Glutamate + NADH + H+ (R00707, EC 1.2.1.88). Catalysed by RHH-type transcriptional regulator, proline utilization regulon repressor / proline dehydrogenase / delta 1-pyrroline-5-carboxylate dehydrogenase: putA (U5G49_005977).
- (S)-1-Pyrroline-5-carboxylate <=> L-Glutamate. (S)-1-Pyrroline-5-carboxylate + NADP+ + 2 H2O <=> L-Glutamate + NADPH + H+ (R00708, EC 1.2.1.88). Catalysed by RHH-type transcriptional regulator, proline utilization regulon repressor / proline dehydrogenase / delta 1-pyrroline-5-carboxylate dehydrogenase: putA.
- Pyruvate => L-Alanine. L-Alanine + NAD+ + H2O <=> Pyruvate + Ammonia + NADH + H+ (R00396, EC 1.4.1.1). Catalysed by alanine dehydrogenase: ald (U5G49_001580).
- L-Aspartate <=> Oxaloacetate. L-Aspartate + 2-Oxoglutarate <=> Oxaloacetate + L-Glutamate (R00355, EC 2.6.1.1). Catalysed by aspartate aminotransferase: U5G49_003106, U5G49_007317.
- L-Aspartate <=> D-Aspartate (R00491, EC 5.1.1.13). Catalysed by aspartate racemase: U5G49_002752.
- L-Aspartate => N6-(1,2-Dicarboxyethyl)-AMP. GTP + IMP + L-Aspartate <=> GDP + Orthophosphate + N6-(1,2-Dicarboxyethyl)-AMP (R01135, EC 6.3.4.4). Catalysed by adenylosuccinate synthase: U5G49_003442, U5G49_004147.
- N6-(1,2-Dicarboxyethyl)-AMP => Fumarate. N6-(1,2-Dicarboxyethyl)-AMP <=> Fumarate + AMP (R01083, EC 4.3.2.2). Catalysed by adenylosuccinate lyase: purB (U5G49_002150).
- L-Aspartate => N-Carbamoyl-L-aspartate. Carbamoyl phosphate + L-Aspartate <=> Orthophosphate + N-Carbamoyl-L-aspartate (R01397, EC 2.1.3.2). Catalysed by aspartate carbamoyltransferase catalytic subunit: U5G49_001438.
- L-Aspartate => N-(L-Arginino)succinate. ATP + L-Citrulline + L-Aspartate <=> AMP + Diphosphate + N-(L-Arginino)succinate (R01954, EC 6.3.4.5). Catalysed by argininosuccinate synthase: U5G49_002537, U5G49_004148.
- N-(L-Arginino)succinate => Fumarate. N-(L-Arginino)succinate <=> Fumarate + L-Arginine (R01086, EC 4.3.2.1). Catalysed by argininosuccinate lyase: argH (U5G49_003978).

The pathway described above: Alanine, aspartate and glutamate metabolism - Rhizobium indigoferae
KEGG pathway rif00250
Class: Metabolism > Amino acid metabolism
